Pathway: beta-Alanine metabolism - Purpureocillium takamizusanense
KEGG pathway ptkz00410
Organism: Purpureocillium takamizusanense (Eukaryotes > Fungi > Ascomycetes > Sordariomycetes)
Projected from a reference pathway through KEGG orthologs, so not all of it need apply to this organism.
Class: Metabolism > Metabolism of other amino acids

[Malonate semialdehyde pathway, propanoyl-CoA => acetyl-CoA (module M00013, partly present)]
1) Propanoyl-CoA <=> Propenoyl-CoA. Reaction R04432 or R12356. No gene is listed for this step.
2) Propenoyl-CoA <=> 3-Hydroxypropionyl-CoA. 3-Hydroxypropionyl-CoA <=> Propenoyl-CoA + H2O (R03045, EC 4.2.1.17, 4.2.1.-). Catalysed by enoyl-CoA hydratase: JDV02_000878, JDV02_003185; multifunctional beta-oxidation protein: FOX2 (JDV02_007880).
3) 3-Hydroxypropionyl-CoA <=> 3-Hydroxypropanoate. 3-Hydroxypropanoate + CoA <=> 3-Hydroxypropionyl-CoA + H2O (R03158, EC 3.1.2.4). Catalysed by 3-hydroxyisobutyryl-CoA hydrolase: EHD3 (JDV02_005070).
4) 3-Hydroxypropanoate <=> 3-Oxopropanoate. 3-Hydroxypropanoate + NAD+ <=> 3-Oxopropanoate + NADH + H+ (R01608, EC 1.1.1.59). Catalysed by 3-hydroxyisobutyrate/3-hydroxypropionate dehydrogenase: JDV02_000005, JDV02_008842, JDV02_008843.
5) 3-Oxopropanoate => Acetyl-CoA. 3-Oxopropanoate + CoA + NAD+ <=> Acetyl-CoA + CO2 + NADH + H+ (R00705, EC 1.2.1.18, 1.2.1.27). Catalysed by malonate-semialdehyde dehydrogenase (acetylating) / methylmalonate-semialdehyde dehydrogenase: ALD6 (JDV02_001426). Alternatively: 3-Oxopropanoate + CoA + NADP+ <=> Acetyl-CoA + CO2 + NADPH + H+ (R00706, EC 1.2.1.18). Catalysed by malonate-semialdehyde dehydrogenase (acetylating) / methylmalonate-semialdehyde dehydrogenase: ALD6.

[Further reactions]
- beta-Alanine <=> 3-Oxopropanoate. beta-Alanine + 2-Oxoglutarate <=> 3-Oxopropanoate + L-Glutamate (R00908, EC 2.6.1.19). Catalysed by 4-aminobutyrate aminotransferase / (S)-3-amino-2-methylpropionate transaminase: UGA1 (JDV02_007373).
- beta-Alanine => Pantothenate. ATP + (R)-Pantoate + beta-Alanine <=> AMP + Diphosphate + Pantothenate (R02473, EC 6.3.2.1). Catalysed by pantoate--beta-alanine ligase: pan6 (JDV02_006541).
- L-Aspartate => beta-Alanine. L-Aspartate <=> beta-Alanine + CO2 (R00489, EC 4.1.1.15). Catalysed by glutamate decarboxylase: GAD2_1 (JDV02_004018), JDV02_008372, JDV02_010325, GAD2_2 (JDV02_010750).
- Spermine => Spermidine + 3-Aminopropanal. Spermine + Oxygen + H2O <=> Spermidine + 3-Aminopropanal + Hydrogen peroxide (R09076, EC 1.5.3.16). Catalysed by polyamine oxidase: JDV02_004049.
- 3-Aminopropanal => beta-Alanine. 3-Aminopropanal + NAD+ + H2O <=> beta-Alanine + NADH + H+ (R00904, EC 1.2.1.3). Catalysed by aldehyde dehydrogenase (NAD+): JDV02_000098, JDV02_002801, ALD5 (JDV02_006361), ALD2_1 (JDV02_006543), ALD2_3 (JDV02_010586).
- Spermidine => 1,3-Diaminopropane + 4-Aminobutyraldehyde. Spermidine + Oxygen + H2O <=> 1,3-Diaminopropane + 4-Aminobutyraldehyde + Hydrogen peroxide (R01914, EC 1.5.3.14). Catalysed by polyamine oxidase: JDV02_004049.
- 4-Aminobutyraldehyde => 4-Aminobutanoate. 4-Aminobutyraldehyde + NAD+ + H2O <=> 4-Aminobutanoate + NADH + H+ (R02549, EC 1.2.1.3). Catalysed by aldehyde dehydrogenase (NAD+): JDV02_000098, JDV02_002801, ALD5, ALD2_1, ALD2_3.
- 1,3-Diaminopropane => 3-Aminopropanal. 1,3-Diaminopropane + Oxygen + H2O <=> 3-Aminopropanal + Ammonia + Hydrogen peroxide (R03139, EC 1.4.3.21). Catalysed by primary-amine oxidase: JDV02_000415, JDV02_002803, JDV02_010588, AMO1 (JDV02_010712).

[Compounds on the reference map, across all species]
Acetyl-CoA; L-Aspartate; Malonyl-CoA; beta-Alanine; Propanoyl-CoA; Uracil; L-Histidine; 3-Oxopropanoate; Spermidine; 4-Aminobutanoate; Malonate; Carnosine; 5,6-Dihydrouracil; 4-Aminobutyraldehyde; Spermine; Propynoate; Pantothenate; Propenoyl-CoA; 1,3-Diaminopropane; 3-Hydroxypropanoate; N-Acetyl-beta-alanine; beta-Alanyl-N(pi)-methyl-L-histidine; beta-Alanyl-CoA; 3-Ureidopropionate; D-4'-Phosphopantothenate; Quinolinate; beta-Alanyl-L-arginine; beta-Alanyl-L-lysine; 3-Aminopropanal; 3-Hydroxypropionyl-CoA; beta-Nitropropanoate; 3-Aminopropiononitrile

[Related pathways]
- Fatty acid biosynthesis; Pyrimidine metabolism; Alanine, aspartate and glutamate metabolism; Arginine and proline metabolism; Cyanoamino acid metabolism; Propanoate metabolism; Pantothenate and CoA biosynthesis
